# Other glycan degradation - Choristoneura fumiferana (eastern spruce budworm)
KEGG pathway cfum00511
Organism: Choristoneura fumiferana (eastern spruce budworm) (Eukaryotes > Animals > Insects > Lepidoptera)
The steps and any description are KEGG's general ones. This genome's genes are matched to them by orthology.
Only part of this genome's gene assignments is listed here.
Class: Metabolism > Glycan biosynthesis and metabolism

## Genes
* 141432365: beta-mannosidase-like [K01192; EC 3.2.1.25]
* 141431284: lysosomal acid glucosylceramidase-like isoform X1 [K01201; EC 3.2.1.45]
* Fuca (141428258): alpha-L-fucosidase [K01206; EC 3.2.1.51]
* ENGase (141428779): mannosyl-glycoprotein endo-beta-N-acetylglucosaminidase [K01227; EC 3.2.1.96]
* 141441382: N4-(beta-N-acetylglucosaminyl)-L-asparaginase [K01444; EC 3.5.1.26]
* Ect3 (141428162): beta-galactosidase [K12309; EC 3.2.1.23]
* 141443767: lysosomal alpha-mannosidase-like [K12311; EC 3.2.1.24]
* 141428750: hexosaminidase D-like [K14459; EC 3.2.1.52]
* 141442202: hexosaminidase D-like isoform X1 [K14459; EC 3.2.1.52]
* 141432094: non-lysosomal glucosylceramidase [K17108; EC 3.2.1.45]
* 141430987: probable beta-hexosaminidase fdl [K20730; EC 3.2.1.52]
